Lipid metabolism > fatty acid biosynthesis > citrate shuttle > MPC pyruvate carrier complex
Tripterygium wilfordii, MapMan bin assignment (PLAZA 5.0)

Identifier: 5.1.1.5
Parent bin: Lipid metabolism > fatty acid biosynthesis > citrate shuttle
Child terms with annotated genes: Lipid metabolism > fatty acid biosynthesis > citrate shuttle > MPC pyruvate carrier complex > component MPC1 (2); Lipid metabolism > fatty acid biosynthesis > citrate shuttle > MPC pyruvate carrier complex > component MPC2 (3)

Lipid metabolism > fatty acid biosynthesis > citrate shuttle > MPC pyruvate carrier complex > component MPC1 (2):
- TWI39G0033
- TWI14G0604

Lipid metabolism > fatty acid biosynthesis > citrate shuttle > MPC pyruvate carrier complex > component MPC2 (3):
TWI39G0779, TWI63G1790, TWI38G1595
